Clusters of the STRING functional association network
Organism: Streptomyces sclerotialus
Each line gives the genes, then the name.

GCA_000720555_05367; GCA_000720555_05368; GCA_000720555_05369; GCA_000720555_05370; GCA_000720555_05371; GCA_000720555_05372 -> Mixed, incl. Post-translational protein modification, and 8-amino-7-oxononanoate synthase activity
GCA_000720555_05167; GCA_000720555_05168; GCA_000720555_05169; GCA_000720555_05170; GCA_000720555_05171; GCA_000720555_05172; GCA_000720555_05173; GCA_000720555_05174; GCA_000720555_05176; GCA_000720555_05177; GCA_000720555_05178; GCA_000720555_05179; GCA_000720555_05180; GCA_000720555_05181; GCA_000720555_05797; GCA_000720555_05881; GCA_000720555_06230; GCA_000720555_06231; GCA_000720555_06233; GCA_000720555_06234; GCA_000720555_06235; GCA_000720555_06236; GCA_000720555_06237 -> Mostly uncharacterized, incl. Domain of unknown function (DUF202), and Cellular biogenic amine metabolic process
GCA_000720555_05167; GCA_000720555_05168; GCA_000720555_05169; GCA_000720555_05170; GCA_000720555_05171; GCA_000720555_05172; GCA_000720555_05173; GCA_000720555_05174; GCA_000720555_05176; GCA_000720555_05177; GCA_000720555_05178; GCA_000720555_05179; GCA_000720555_05180; GCA_000720555_05181 -> Mostly uncharacterized, incl. Steroid biosynthetic process, and Protein of unknown function (DUF3311)
GCA_000720555_05167; GCA_000720555_05168; GCA_000720555_05169; GCA_000720555_05170; GCA_000720555_05171 -> Mixed, incl. Steroid biosynthetic process, and Magnesium chelatase activity
GCA_000720555_02876; GCA_000720555_03516; GCA_000720555_03517; GCA_000720555_03518; GCA_000720555_03584; GCA_000720555_04658; GCA_000720555_04912; GCA_000720555_04949; GCA_000720555_06553; GCA_000720555_06559; GCA_000720555_07096 -> Protein targeting, and 60Kd inner membrane protein
GCA_000720555_05174; GCA_000720555_05176; GCA_000720555_05177; GCA_000720555_05178; GCA_000720555_05179; GCA_000720555_05180; GCA_000720555_05181 -> Mixed, incl. Protein of unknown function (DUF3311), and Penicillin amidase
GCA_000720555_06233; GCA_000720555_06234; GCA_000720555_06235; GCA_000720555_06236; GCA_000720555_06237 -> Domain of unknown function (DUF202), and Dimethylallyl diphosphate metabolic process
GCA_000720555_03584; GCA_000720555_04658; GCA_000720555_04912; GCA_000720555_04949; GCA_000720555_07096 -> Intracellular protein transmembrane transport
GCA_000720555_00274; GCA_000720555_00275; GCA_000720555_00276; GCA_000720555_00277; GCA_000720555_00766; GCA_000720555_01452; GCA_000720555_01453; GCA_000720555_01454; GCA_000720555_01457; GCA_000720555_01458; GCA_000720555_01460; GCA_000720555_01461; GCA_000720555_01632; GCA_000720555_01634; GCA_000720555_02523; GCA_000720555_02758; GCA_000720555_02997; GCA_000720555_02998; GCA_000720555_03000; GCA_000720555_03001; GCA_000720555_03002; GCA_000720555_03004; GCA_000720555_03005; GCA_000720555_03006; GCA_000720555_03266; GCA_000720555_03508; GCA_000720555_03510; GCA_000720555_03834; GCA_000720555_04510; GCA_000720555_04511; GCA_000720555_04902; GCA_000720555_05209; GCA_000720555_05392; GCA_000720555_05821; GCA_000720555_05822; GCA_000720555_05823; GCA_000720555_05831; GCA_000720555_07081; GCA_000720555_07082; GCA_000720555_07083; GCA_000720555_07084; GCA_000720555_07085; GCA_000720555_07086 -> Mixed, incl. Metallo-beta-lactamase superfamily, and Blockage of phagosome acidification
GCA_000720555_00274; GCA_000720555_00275; GCA_000720555_00276; GCA_000720555_00277; GCA_000720555_00766; GCA_000720555_01452; GCA_000720555_01453; GCA_000720555_01454; GCA_000720555_01457; GCA_000720555_01458; GCA_000720555_01460; GCA_000720555_01461; GCA_000720555_01632; GCA_000720555_01634; GCA_000720555_02523; GCA_000720555_03266; GCA_000720555_03508; GCA_000720555_03510; GCA_000720555_03834; GCA_000720555_04510; GCA_000720555_04511; GCA_000720555_04902; GCA_000720555_05209; GCA_000720555_05392; GCA_000720555_07083 -> Mixed, incl. Blockage of phagosome acidification, and Metallo-beta-lactamase superfamily
GCA_000720555_00274; GCA_000720555_00275; GCA_000720555_00276; GCA_000720555_00277; GCA_000720555_00766; GCA_000720555_01632; GCA_000720555_01634; GCA_000720555_02523; GCA_000720555_03266; GCA_000720555_03834; GCA_000720555_04902; GCA_000720555_05209; GCA_000720555_05392; GCA_000720555_07083 -> Mixed, incl. Blockage of phagosome acidification, and Cellular lactam catabolic process
GCA_000720555_01632; GCA_000720555_01634; GCA_000720555_03266; GCA_000720555_04902; GCA_000720555_05209; GCA_000720555_05392; GCA_000720555_07083 -> Mixed, incl. Low molecular weight phosphatase family, and tRNA pseudouridine synthesis
GCA_000720555_01452; GCA_000720555_01453; GCA_000720555_01454; GCA_000720555_01457; GCA_000720555_01458; GCA_000720555_01460; GCA_000720555_01461 -> Mixed, incl. Transcription cis-regulatory region binding, and ABC transporter transmembrane region
GCA_000720555_02758; GCA_000720555_02997; GCA_000720555_02998; GCA_000720555_03000; GCA_000720555_03001; GCA_000720555_03002; GCA_000720555_03004; GCA_000720555_03005; GCA_000720555_03006; GCA_000720555_05821; GCA_000720555_05822; GCA_000720555_05823; GCA_000720555_05831; GCA_000720555_07081; GCA_000720555_07082; GCA_000720555_07084; GCA_000720555_07085; GCA_000720555_07086 -> Mixed, incl. Metallo-beta-lactamase superfamily, and Cytidine deamination
GCA_000720555_02997; GCA_000720555_02998; GCA_000720555_03000; GCA_000720555_03001; GCA_000720555_03002; GCA_000720555_03004; GCA_000720555_03005; GCA_000720555_03006; GCA_000720555_07081; GCA_000720555_07082; GCA_000720555_07084; GCA_000720555_07085; GCA_000720555_07086 -> Mostly uncharacterized, incl. Cytidine deamination, and Family 4 glycosyl hydrolase
GCA_000720555_03001; GCA_000720555_03002; GCA_000720555_03004; GCA_000720555_03005; GCA_000720555_03006 -> Mixed, incl. Nitronate monooxygenase activity, and Phosphonate and phosphinate metabolism
GCA_000720555_07081; GCA_000720555_07082; GCA_000720555_07084; GCA_000720555_07085; GCA_000720555_07086 -> Mixed, incl. Cytidine deamination, and Family 4 glycosyl hydrolase
GCA_000720555_02758; GCA_000720555_05821; GCA_000720555_05822; GCA_000720555_05823; GCA_000720555_05831 -> Mixed, incl. Methylglyoxal metabolic process, and Acetyltransferase (GNAT) domain
GCA_000720555_00127; GCA_000720555_00128; GCA_000720555_00130; GCA_000720555_00305; GCA_000720555_00346; GCA_000720555_00496; GCA_000720555_00542; GCA_000720555_00808; GCA_000720555_01413; GCA_000720555_01544; GCA_000720555_01545; GCA_000720555_01546; GCA_000720555_01547; GCA_000720555_01829; GCA_000720555_01902; GCA_000720555_02349; GCA_000720555_02476; GCA_000720555_02477; GCA_000720555_02478; GCA_000720555_02479; GCA_000720555_02498; GCA_000720555_02499; GCA_000720555_02500; GCA_000720555_02501; GCA_000720555_02502; GCA_000720555_02726; GCA_000720555_02803; GCA_000720555_02826; GCA_000720555_02843; GCA_000720555_02928; GCA_000720555_03802; GCA_000720555_03803; GCA_000720555_03804; GCA_000720555_05144; GCA_000720555_05568; GCA_000720555_05569; GCA_000720555_05765; GCA_000720555_06263; GCA_000720555_06462; GCA_000720555_06463; GCA_000720555_06464; GCA_000720555_06566; GCA_000720555_06613; GCA_000720555_06614; GCA_000720555_06615; GCA_000720555_06616; GCA_000720555_06625; GCA_000720555_06626; GCA_000720555_06627; GCA_000720555_06628; GCA_000720555_06823 -> Mixed, incl. Styrene degradation, and Indoleacetamide hydrolase activity
GCA_000720555_00496; GCA_000720555_00542; GCA_000720555_00808; GCA_000720555_01829; GCA_000720555_01902; GCA_000720555_02349; GCA_000720555_02502; GCA_000720555_02726; GCA_000720555_02843; GCA_000720555_02928; GCA_000720555_03802; GCA_000720555_03803; GCA_000720555_03804; GCA_000720555_05144; GCA_000720555_06263; GCA_000720555_06462; GCA_000720555_06463; GCA_000720555_06464; GCA_000720555_06566; GCA_000720555_06613; GCA_000720555_06614; GCA_000720555_06615; GCA_000720555_06616; GCA_000720555_06625; GCA_000720555_06626; GCA_000720555_06627; GCA_000720555_06628 -> Mixed, incl. Styrene degradation, and glutaminyl-tRNA synthase (glutamine-hydrolyzing) activity
GCA_000720555_00496; GCA_000720555_00542; GCA_000720555_00808; GCA_000720555_01829; GCA_000720555_01902; GCA_000720555_02349; GCA_000720555_02502; GCA_000720555_02843; GCA_000720555_02928; GCA_000720555_03802; GCA_000720555_03803; GCA_000720555_03804; GCA_000720555_05144; GCA_000720555_06263; GCA_000720555_06462; GCA_000720555_06463; GCA_000720555_06464; GCA_000720555_06566; GCA_000720555_06613; GCA_000720555_06614; GCA_000720555_06616 -> Mixed, incl. Amidase, and Nitrile hydratase activity
GCA_000720555_00496; GCA_000720555_00542; GCA_000720555_01829; GCA_000720555_01902; GCA_000720555_02502; GCA_000720555_02843; GCA_000720555_03802; GCA_000720555_03803; GCA_000720555_03804; GCA_000720555_05144; GCA_000720555_06566; GCA_000720555_06613; GCA_000720555_06614; GCA_000720555_06616 -> Amidase, and Nitrile hydratase activity
GCA_000720555_00496; GCA_000720555_02843; GCA_000720555_06613; GCA_000720555_06614; GCA_000720555_06616 -> glutaminyl-tRNA synthase (glutamine-hydrolyzing) activity, and Amidase
GCA_000720555_01829; GCA_000720555_02502; GCA_000720555_03802; GCA_000720555_03803; GCA_000720555_03804 -> Nitrile hydratase activity, and Indoleacetamide hydrolase activity
GCA_000720555_00808; GCA_000720555_02349; GCA_000720555_02928; GCA_000720555_06263; GCA_000720555_06462; GCA_000720555_06463; GCA_000720555_06464 -> Mixed, incl. Tyrosine catabolic process, and Diol metabolic process
GCA_000720555_02726; GCA_000720555_06615; GCA_000720555_06625; GCA_000720555_06626; GCA_000720555_06627; GCA_000720555_06628 -> Mixed, incl. Phospholipid binding, and Cyclase activity
GCA_000720555_00127; GCA_000720555_00128; GCA_000720555_00130; GCA_000720555_00305; GCA_000720555_00346; GCA_000720555_01413; GCA_000720555_01544; GCA_000720555_01545; GCA_000720555_01546; GCA_000720555_01547; GCA_000720555_02476; GCA_000720555_02477; GCA_000720555_02478; GCA_000720555_02479; GCA_000720555_02498; GCA_000720555_02499; GCA_000720555_02500; GCA_000720555_02501; GCA_000720555_02803; GCA_000720555_02826; GCA_000720555_05568; GCA_000720555_05569; GCA_000720555_05765; GCA_000720555_06823 -> Mixed, incl. Carbon-nitrogen hydrolase, and Polyamine biosynthetic process
GCA_000720555_00127; GCA_000720555_00128; GCA_000720555_00130; GCA_000720555_00305; GCA_000720555_00346; GCA_000720555_01544; GCA_000720555_01545; GCA_000720555_01546; GCA_000720555_01547; GCA_000720555_02803; GCA_000720555_02826; GCA_000720555_06823 -> Mixed, incl. Polyamine biosynthetic process, and Indoleacetamide hydrolase activity
GCA_000720555_00305; GCA_000720555_00346; GCA_000720555_02803; GCA_000720555_02826; GCA_000720555_06823 -> Polyamine biosynthetic process, and Arginase family
GCA_000720555_01413; GCA_000720555_02476; GCA_000720555_02477; GCA_000720555_02478; GCA_000720555_02498 -> Mixed, incl. Indoleacetamide hydrolase activity, and Permease for cytosine/purines, uracil, thiamine, allantoin
GCA_000720555_00906; GCA_000720555_00907; GCA_000720555_00908; GCA_000720555_00909; GCA_000720555_00910; GCA_000720555_00911; GCA_000720555_01160; GCA_000720555_01161; GCA_000720555_01162; GCA_000720555_01163; GCA_000720555_01164; GCA_000720555_01427; GCA_000720555_01428; GCA_000720555_01582; GCA_000720555_01663; GCA_000720555_02064; GCA_000720555_02068; GCA_000720555_02403; GCA_000720555_02737; GCA_000720555_02738; GCA_000720555_03073; GCA_000720555_03741; GCA_000720555_03861; GCA_000720555_03862; GCA_000720555_03868; GCA_000720555_04404; GCA_000720555_04986; GCA_000720555_05238; GCA_000720555_06000; GCA_000720555_06002; GCA_000720555_06003; GCA_000720555_06044; GCA_000720555_06132; GCA_000720555_06369; GCA_000720555_06400; GCA_000720555_06961; GCA_000720555_07028; GCA_000720555_07066; GCA_000720555_07151; GCA_000720555_07152; GCA_000720555_07188; GCA_000720555_07189; GCA_000720555_07191; GCA_000720555_07192; GCA_000720555_07193; GCA_000720555_07194; GCA_000720555_07195 -> Mixed, incl. Isoprenoid biosynthetic process, and Squalene-hopene cyclase N-terminal domain
GCA_000720555_01160; GCA_000720555_01161; GCA_000720555_01162; GCA_000720555_01163; GCA_000720555_01164; GCA_000720555_01427; GCA_000720555_01428; GCA_000720555_01582; GCA_000720555_01663; GCA_000720555_02064; GCA_000720555_02068; GCA_000720555_02403; GCA_000720555_03741; GCA_000720555_03868; GCA_000720555_04986; GCA_000720555_05238; GCA_000720555_06044; GCA_000720555_06369; GCA_000720555_06400; GCA_000720555_06961; GCA_000720555_07028; GCA_000720555_07066; GCA_000720555_07151; GCA_000720555_07152; GCA_000720555_07188; GCA_000720555_07189; GCA_000720555_07191; GCA_000720555_07192; GCA_000720555_07193; GCA_000720555_07194; GCA_000720555_07195 -> Isoprenoid biosynthetic process, and Squalene-hopene cyclase N-terminal domain
GCA_000720555_01160; GCA_000720555_01161; GCA_000720555_01162; GCA_000720555_01163; GCA_000720555_01164; GCA_000720555_01582; GCA_000720555_01663; GCA_000720555_02064; GCA_000720555_02068; GCA_000720555_02403; GCA_000720555_03741; GCA_000720555_03868; GCA_000720555_04986; GCA_000720555_05238; GCA_000720555_06400; GCA_000720555_07066; GCA_000720555_07188; GCA_000720555_07189; GCA_000720555_07191; GCA_000720555_07192; GCA_000720555_07193; GCA_000720555_07194; GCA_000720555_07195 -> Isoprenoid biosynthetic process, and Squalene-hopene cyclase N-terminal domain
